Organism: Melittangium boletus DSM 14713. Proteins placed by automatic annotation (unreviewed entries).

Sub-pathway: CTP from cytidine
Step 1 of 3: uridine/cytidine kinase (EC 2.7.1.48). Genes: udk (MEBOL_006300, A0A250INP5)
  cytidine + ATP = CMP + ADP + H(+) [RHEA:24674]
  uridine + ATP = UMP + ADP + H(+) [RHEA:16825]

Pathway: CTP biosynthesis via salvage pathway (pyrimidine metabolism) in Melittangium boletus DSM 14713.
